Valine, leucine and isoleucine degradation in unclassified Lachnoclostridium (metagenomic species pangenome msp_0254)
Subsystem of Gut microbiome atlas model msp_0254, a genome-scale metabolic model of unclassified Lachnoclostridium (metagenomic species pangenome msp_0254). It holds 5 reactions.
The model file names no subsystems; reactions are grouped by the subsystem or pathway that their identifiers have in BiGG, VMH, KEGG or MetaCyc, so a group may be only a fragment of its pathway.

- 2-Oxoglutarate + L-Leucine <=> L-Glutamate + 4MOP in the cytosol. L-Leucine:2-oxoglutarate aminotransferase (EC 2.6.1.42, 2.6.1.6, 2.6.1.67), no gene assigned.
- 2-Oxoglutarate + L-Valine <=> L-Glutamate + 3-Methyl-2-oxobutanoate in the cytosol. L-Valine:2-oxoglutarate aminotransferase (EC 2.6.1.42, 2.6.1.6), no gene assigned.
- 2-Oxoglutarate + L-Isoleucine <=> L-Glutamate + 3MOP in the cytosol. L-Isoleucine:2-oxoglutarate aminotransferase (EC 2.6.1.42), no gene assigned.
- ATP + Propionyl-CoA + H2CO3 => ADP + Phosphate + H+ + D-methylmalonyl-CoA in the cytosol. Propanoyl-CoA:carbon-dioxide ligase (ADP-forming) (EC 6.4.1.3), no gene assigned.
- FADH2 + Dimethylacryloyl-CoA => FAD + Isovaleryl-CoA in the cytosol. 3-Methylbutanoyl-CoA:(acceptor) 2,3-oxidoreductase (EC 1.3.99.3, 1.3.99.10), no gene assigned.